MapMan bin: Nutrient uptake > nitrogen assimilation > ammonium assimilation > glutamate synthase activities > Fd-dependent glutamate synthase (Fd-GOGAT)
Species: Carpinus fangiana
Database: MapMan bin assignment (PLAZA 5.0)
Identifier: 25.1.4.2.1
Parent bin: Nutrient uptake > nitrogen assimilation > ammonium assimilation > glutamate synthase activities

Genes assigned to this bin (1):
- Cfa020008
